Organism: Solanum lycopersicum
Source: MapMan bin assignment (MapMan store resource 539)

Genes assigned to this bin (8):
LHA1, LHA2, LHA4, LOC101247697, LOC101266320, LOC101267257, Solyc07g005033, Solyc07g005037

MapMan bin: Solute transport > primary active transport > P-type ATPase superfamily > P3 family > P3A-type proton-translocating ATPase (AHA)
Identifier: 24.1.2.3.1
Parent bin: Solute transport > primary active transport > P-type ATPase superfamily > P3 family
